Organism: Litorivicinus lipolyticus IMCC 1097, genome GCF_009650135.1 (Gammaproteobacteria); 7 of 9 orthologous groups of one pathway present.

- UbiA, 4-hydroxybenzoate polyprenyltransferase (COG0382; EC 2.5.1.39): GH975_RS00925 (WP_153712701.1, 285 aa)
- UbiD, 3-polyprenyl-4-hydroxybenzoate decarboxylase catalytic subunit (COG0043; EC 4.1.1.98): GH975_RS00215 (WP_153712567.1, 487 aa)
- UbiX, 3-polyprenyl-4-hydroxybenzoate decarboxylase partner subunit (COG0163; EC 2.5.1.129): GH975_RS10915 (WP_153714550.1, 206 aa)
- UbiH, 2-polyprenyl-6-methoxyphenol hydroxylase (COG0654; EC 1.14.13.240): GH975_RS11805 (WP_153714714.1, 360 aa), GH975_RS11810 (WP_153714715.1, 342 aa)
- AarF, Probable protein kinase of UbiI (COG0661): GH975_RS01535 (WP_153712818.1, 539 aa)
- UbiG, 2-polyprenyl-6-hydroxyphenol methylase (COG2227; EC 2.1.1.222): GH975_RS03860 (WP_153713255.1, 238 aa), GH975_RS03955 (WP_153713272.1, 168 aa), GH975_RS05460 (WP_153713555.1, 237 aa), GH975_RS08785 (WP_153714160.1, 198 aa)
- COQ7, Demethoxyubiquinone hydroxylase (COG2941; EC 1.14.99.60): GH975_RS11165 (WP_153714594.1, 209 aa)
Not found in this genome: UbiC (COG3161), COQ4 (COG5031)

Pathway or system: Ubiquinone biosynthesis.
